FAD biosynthesis in Rhizobium terricola

Class: Cofactor biosynthesis. Proteins placed by automatic annotation (unreviewed entries).

Sub-pathway: FAD from FMN
Step 1 of 1: FAD synthase (EC 2.7.7.2). Genes: HHL25_11695 (A0A7Y0FWM2)
  FMN + ATP + H(+) = FAD + diphosphate [RHEA:17237]
Step 1 of 1: FAD synthase (EC 2.7.7.2); riboflavin kinase (EC 2.7.1.26). Genes: HHL25_11080 (A0A7Y0FVQ8)
  FMN + ATP + H(+) = FAD + diphosphate [RHEA:17237]
  riboflavin + ATP = FMN + ADP + H(+) [RHEA:14357]
